Oxidative phosphorylation in Mucor plumbeus

Class: Energy metabolism. Proteins placed by automatic annotation (unreviewed entries).

Other members. Genes: INT46_011646 (A0A8H7QI25), INT46_001779 (A0A8H7R998), INT46_005491 (A0A8H7UY87)
